# Protein biosynthesis > mRNA quality control > NGD No-Go Decay > Ribosome-associated Quality Control (RQC) complex

Organism: Malus domestica
Source: MapMan bin assignment (PLAZA 5.0)

Protein biosynthesis > mRNA quality control > NGD No-Go Decay > Ribosome-associated Quality Control (RQC) complex > E3 ubiquitin ligase component LTN1 (1):
MD03G1058100

Protein biosynthesis > mRNA quality control > NGD No-Go Decay > Ribosome-associated Quality Control (RQC) complex > component RQC1 (2):
MD07G1165200, MD01G1098500

Protein biosynthesis > mRNA quality control > NGD No-Go Decay > Ribosome-associated Quality Control (RQC) complex > component RQC2 (2):
MD13G1148000, MD16G1147800

Identifier: 17.3.3.2
Parent bin: Protein biosynthesis > mRNA quality control > NGD No-Go Decay
Child terms with annotated genes: Protein biosynthesis > mRNA quality control > NGD No-Go Decay > Ribosome-associated Quality Control (RQC) complex > E3 ubiquitin ligase component LTN1 (1); Protein biosynthesis > mRNA quality control > NGD No-Go Decay > Ribosome-associated Quality Control (RQC) complex > component RQC1 (2); Protein biosynthesis > mRNA quality control > NGD No-Go Decay > Ribosome-associated Quality Control (RQC) complex > component RQC2 (2)
